Pantothenate and CoA biosynthesis - Yersinia intermedia
KEGG pathway yin00770
Organism: Yersinia intermedia (Prokaryotes > Bacteria > Enterobacteria > Yersinia)
The steps and any description are KEGG's general ones. This genome's genes are matched to them by orthology.
Class: Metabolism > Metabolism of cofactors and vitamins

Pantothenate biosynthesis, valine/L-aspartate => pantothenate (module M00119, complete in this genome)
(1) L-Valine <=> 3-Methyl-2-oxobutanoic acid. L-Valine + 2-Oxoglutarate <=> 3-Methyl-2-oxobutanoic acid + L-Glutamate (R01214, EC 2.6.1.42). Catalysed by branched-chain amino acid aminotransferase: ilvE (CH53_1952).
(2) 3-Methyl-2-oxobutanoic acid => 2-Dehydropantoate. 5,10-Methylenetetrahydrofolate + 3-Methyl-2-oxobutanoic acid + H2O <=> Tetrahydrofolate + 2-Dehydropantoate (R01226, EC 2.1.2.11). Catalysed by 3-methyl-2-oxobutanoate hydroxymethyltransferase: panB (CH53_975).
(3) 2-Dehydropantoate <=> (R)-Pantoate. (R)-Pantoate + NADP+ <=> 2-Dehydropantoate + NADPH + H+ (R02472, EC 1.1.1.169). Catalysed by 2-dehydropantoate 2-reductase: CH53_2848.
(4) New starting compound: L-Aspartate => beta-Alanine. L-Aspartate <=> beta-Alanine + CO2 (R00489, EC 4.1.1.11). Catalysed by aspartate 1-decarboxylase: panD (CH53_978).
(5) (R)-Pantoate + beta-Alanine => Pantothenate. ATP + (R)-Pantoate + beta-Alanine <=> AMP + Diphosphate + Pantothenate (R02473, EC 6.3.2.1). Catalysed by pantoate--beta-alanine ligase: panC (CH53_976).

Coenzyme A biosynthesis, pantothenate => CoA (module M00120, complete in this genome)
(1) Pantothenate => D-4'-Phosphopantothenate. ATP + Pantothenate <=> ADP + D-4'-Phosphopantothenate (R03018, EC 2.7.1.33). Catalysed by type I pantothenate kinase: coaA (CH53_2082).
(2) D-4'-Phosphopantothenate => (R)-4'-Phosphopantothenoyl-L-cysteine. CTP + D-4'-Phosphopantothenate + L-Cysteine <=> CMP + Diphosphate + (R)-4'-Phosphopantothenoyl-L-cysteine (R04231, EC 6.3.2.5). Catalysed by phosphopantothenoylcysteine decarboxylase / phosphopantothenate---cysteine ligase: coaBC (CH53_1856).
(3) (R)-4'-Phosphopantothenoyl-L-cysteine => Pantetheine 4'-phosphate. (R)-4'-Phosphopantothenoyl-L-cysteine <=> Pantetheine 4'-phosphate + CO2 (R03269, EC 4.1.1.36). Catalysed by phosphopantothenoylcysteine decarboxylase / phosphopantothenate---cysteine ligase: coaBC.
(4) Pantetheine 4'-phosphate <=> Dephospho-CoA. ATP + Pantetheine 4'-phosphate <=> Diphosphate + Dephospho-CoA (R03035, EC 2.7.7.3). Catalysed by pantetheine-phosphate adenylyltransferase: coaD (CH53_1861).
(5) Dephospho-CoA => CoA. ATP + Dephospho-CoA <=> ADP + CoA (R00130, EC 2.7.1.24). Catalysed by dephospho-CoA kinase: coaE (CH53_1005).

Further reactions
* Pantetheine 4'-phosphate <=> Dephospho-CoA. Dephospho-CoA + H2O <=> Pantetheine 4'-phosphate + AMP (R03036, EC 3.6.1.9). Catalysed by nucleoside triphosphate diphosphatase: mazG (CH53_951).
* CoA + Apo-[acyl-carrier protein] => Acyl-carrier protein + Adenosine 3',5'-bisphosphate. CoA + Apo-[acyl-carrier protein] <=> Adenosine 3',5'-bisphosphate + Acyl-carrier protein (R01625, EC 2.7.8.7). Catalysed by holo-[acyl-carrier protein] synthase: acpS (CH53_676).
* Acyl-carrier protein => Pantetheine 4'-phosphate + Apo-[acyl-carrier protein]. Acyl-carrier protein + H2O <=> Pantetheine 4'-phosphate + Apo-[acyl-carrier protein] (R01623, EC 3.1.4.14). Catalysed by acyl carrier protein phosphodiesterase: CH53_2830.
* Pyruvate => (S)-2-Acetolactate. (S)-2-Acetolactate + CO2 <=> 2 Pyruvate (R00226, EC 2.2.1.6). Catalysed by acetolactate synthase I/II/III large subunit: ilvB (CH53_4006), ilvB (CH53_1031), alsS (CH53_1584), ilvB (CH53_1950); acetolactate synthase I/III small subunit: ilvN (CH53_4007), ilvN (CH53_1030); acetolactate synthase II small subunit: ilvM (CH53_1951).
* (S)-2-Acetolactate => (R)-2,3-Dihydroxy-3-methylbutanoate. (R)-2,3-Dihydroxy-3-methylbutanoate + NADP+ <=> (S)-2-Acetolactate + NADPH + H+ (R04439, EC 1.1.1.86). Catalysed by ketol-acid reductoisomerase: ilvC (CH53_1957).
* (R)-2,3-Dihydroxy-3-methylbutanoate => 3-Methyl-2-oxobutanoic acid. (R)-2,3-Dihydroxy-3-methylbutanoate <=> 3-Methyl-2-oxobutanoic acid + H2O (R04441, EC 4.2.1.9). Catalysed by dihydroxy-acid dehydratase: ilvD (CH53_1953).
* Pantetheine => Pantetheine 4'-phosphate. ATP + Pantetheine <=> ADP + Pantetheine 4'-phosphate (R02971, EC 2.7.1.33). Catalysed by type I pantothenate kinase: coaA.
* N-((R)-Pantothenoyl)-L-cysteine => (R)-4'-Phosphopantothenoyl-L-cysteine. ATP + N-((R)-Pantothenoyl)-L-cysteine <=> ADP + (R)-4'-Phosphopantothenoyl-L-cysteine (R04391, EC 2.7.1.33). Catalysed by type I pantothenate kinase: coaA.

Modules complete in this genome
* Valine/isoleucine biosynthesis, pyruvate => valine / 2-oxobutanoate => isoleucine (M00019)
* Pantothenate biosynthesis, valine/L-aspartate => pantothenate (M00119)
* Coenzyme A biosynthesis, pantothenate => CoA (M00120)
